MapMan bin: Protein modification > lipidation > Glycophosphatidylinositol (GPI)-anchor addition > GPI pre-assembly > PIG-F phosphoethanolamine transferase-II
Species: Arabidopsis thaliana
Database: MapMan bin assignment (Mercator4 X4, Ensembl Plants 39)
Identifier: 18.7.4.1.7
Parent bin: Protein modification > lipidation > Glycophosphatidylinositol (GPI)-anchor addition > GPI pre-assembly

Genes assigned to this bin (1):
- AT1G16040 (phosphatidylinositol-glycan biosynthesis class F-like protein)
